L-ascorbate biosynthesis in Streptomyces turgidiscabies Car8

Class: Cofactor biosynthesis. Proteins placed by automatic annotation (unreviewed entries).

Other members. Genes: STRTUCAR8_08103 (L7EYG2)
